Alpha-ribazole biosynthesis in Sphingobium chungbukense

Class: Nucleoside biosynthesis. Proteins placed by automatic annotation (unreviewed entries).

Sub-pathway: alpha-ribazole from 5,6-dimethylbenzimidazole
Step 1 of 2: nicotinate-nucleotide--dimethylbenzimidazole phosphoribosyltransferase (EC 2.4.2.21). Genes: cobT (YP76_12785, A0A0M3APU5)
  5,6-dimethylbenzimidazole + nicotinate beta-D-ribonucleotide = alpha-ribazole 5'-phosphate + nicotinate + H(+) [RHEA:11196]
